Purine nucleoside salvage in Wenxinia saemankumensis

Class: Purine metabolism. Proteins placed by automatic annotation (unreviewed entries).

Other members. Genes: SAMN05444417_1720 (A0A1M6E095)
